Organism: Halalkalibacterium halodurans C-125, genome GCF_000011145.1 (Bacilli); 10 of 11 orthologous groups of one pathway present.

- PrsA, Phosphoribosylpyrophosphate synthetase (COG0462; EC 2.7.6.1): AYT26_RS00370 (WP_010896250.1, 316 aa)
- HisG, ATP phosphoribosyltransferase (COG0040; EC 2.4.2.17): AYT26_RS17980 (WP_010899711.1, 212 aa)
- HisI2, Phosphoribosyl-ATP pyrophosphohydrolase (COG0140; EC 3.6.1.31): AYT26_RS17950 (WP_010899705.1, 211 aa)
- HisI1, Phosphoribosyl-AMP cyclohydrolase (COG0139; EC 3.5.4.19): AYT26_RS17950 (WP_010899705.1, 211 aa)
- HisA, Phosphoribosylformimino-5-aminoimidazole carboxamide ribonucleotide (ProFAR) isomerase (COG0106; EC 5.3.1.16): AYT26_RS17960 (WP_010899707.1, 244 aa)
- HisF, Imidazole glycerol-phosphate, synthase subunit (COG0107; EC 4.3.2.10): AYT26_RS17955 (WP_010899706.1, 252 aa)
- HisH, Imidazole glycerol-phosphate synthase, glutamine amidotransferase subunit (COG0118; EC 4.3.2.10): AYT26_RS17965 (WP_010899708.1, 214 aa)
- HisB2, Imidazole glycerol-phosphate dehydratase (COG0131; EC 4.2.1.19): AYT26_RS17970 (WP_010899709.1, 194 aa)
- HIS2, Histidinol phosphatase, PHP family (COG1387; EC 3.1.3.15): AYT26_RS15630 (WP_010899251.1, 571 aa), AYT26_RS16120 (WP_010899349.1, 273 aa)
- HisD, Histidinol dehydrogenase (COG0141; EC 1.1.1.23): AYT26_RS17975 (WP_010899710.1, 424 aa)
Not found in this genome: HisB1/GmhB (COG0241)

Pathway or system: Histidine biosynthesis.
